Protein ubiquitination in Stachybotrys elegans

Class: Protein modification. Proteins placed by automatic annotation (unreviewed entries).

Other members. Genes: B0I35DRAFT_384150 (A0A8K0SDG8), B0I35DRAFT_483479 (A0A8K0SLP0), B0I35DRAFT_351817 (A0A8K0STX9), B0I35DRAFT_349073 (A0A8K0SW03), B0I35DRAFT_408224 (A0A8K0SY36), B0I35DRAFT_204792 (A0A8K0SZG4), B0I35DRAFT_423064 (A0A8K0SZH8), B0I35DRAFT_39337 (A0A8K0T001), B0I35DRAFT_473755 (A0A8K0T8H7), B0I35DRAFT_80997 (A0A8K0WMW4), B0I35DRAFT_436998 (A0A8K0WQA4), B0I35DRAFT_409470 (A0A8K0WQX9), B0I35DRAFT_160509 (A0A8K0WVE4), B0I35DRAFT_449027 (A0A8K0WVK8), B0I35DRAFT_345051 (A0A8K0WWW3)
